Chloroalkane and chloroalkene degradation in Bacteroides stercorirosoris (metagenomic species pangenome msp_1737)
Subsystem of Gut microbiome atlas model msp_1737, a genome-scale metabolic model of Bacteroides stercorirosoris (metagenomic species pangenome msp_1737). It holds 5 reactions.
The model file names no subsystems; reactions are grouped by the subsystem or pathway that their identifiers have in BiGG, VMH, KEGG or MetaCyc, so a group may be only a fragment of its pathway.

reaction | equation | compartment | EC | gene rule | PMID
Chloroacetaldehyde:NAD+ oxidoreductase | H2O + NAD + 2-Chloroethanal -> NADH + 2 H+ + Chloroacetic acid | cytosol | 1.2.1.3 | - | -
trans-3-Chloro-2-propene-1-ol:NAD+ oxidoreductase | NAD + trans-3-Chloro-2-propene-1-ol <-> NADH + H+ + 3-Chloroallyl aldehyde | cytosol | 1.1.1.1 | - | -
rxn03552 | H2O + 3-Chloroallyl aldehyde -> 3 H+ + trans-3-Chloroacrylic acid | cytosol | 1.2.1.3 | - | -
cis-3-Chloro-2-propene-1-ol:NAD+ oxidoreductase | NAD + cis-3-Chloro-2-propene-1-ol <-> NADH + H+ + cis-3-Chloroallyl aldehyde | cytosol | 1.1.1.1 | - | -
rxn06890 | H2O + cis-3-Chloroallyl aldehyde -> 3 H+ + cis-3-Chloroacrylic acid | cytosol | 1.2.1.3 | - | -